Carbamoyl phosphate degradation in Paenilisteria rustica

Class: Metabolic intermediate metabolism. Proteins placed by automatic annotation (unreviewed entries).

Sub-pathway: CO(2) and NH(3) from carbamoyl phosphate
Step 1 of 1: carbamate kinase (EC 2.7.2.2). Genes: arcC (HPK16_07065, A0A7W1T5Z6)
  hydrogencarbonate + NH4(+) + ATP = carbamoyl phosphate + ADP + H2O + H(+) [RHEA:10152]
